Tricarboxylic acid cycle in Pomatostomus ruficeps

Class: Carbohydrate metabolism. Proteins placed by automatic annotation (unreviewed entries).

Sub-pathway: isocitrate from oxaloacetate
Step 2 of 2: aconitate hydratase (EC 4.2.1.3). Genes: Aco2 (POSRUF_R09807, A0A7L2TVW9)
  citrate = D-threo-isocitrate [RHEA:10336]

Not placed at a step:
Other members. Genes: Suclg2 (POSRUF_R08081, A0A7L2TQ25)
